Organism: Helicobacter cetorum MIT 99-5656. Proteins placed by automatic annotation (unreviewed entries).

Member: glycerol-3-phosphate dehydrogenase [NAD(P)(+)] (EC 1.1.1.94); glycerol-3-phosphate dehydrogenase (NAD(+)) (EC 1.1.1.8). Genes: gpsA (HCD_06510, I0ETN5)
  sn-glycerol 3-phosphate + NAD(+) = dihydroxyacetone phosphate + NADH + H(+) [RHEA:11092]
  sn-glycerol 3-phosphate + NADP(+) = dihydroxyacetone phosphate + NADPH + H(+) [RHEA:11096]

Pathway: glycerophospholipid metabolism (membrane lipid metabolism) in Helicobacter cetorum MIT 99-5656.
